AGORA2 Serratia marcescens UCI88: Nitrogen metabolism
Organism: Serratia marcescens UCI88
6 reactions and 4 genes.

1. carbamate hydro-lyase (CBMTHL), EC 4.2.1.104
   Cyanate + H2O → Carbamate  (cytosol)
   Genes: Serratia_marcescens_UCI88__.RAST.CDS.1494

2. carbamate hydro-lyase (CBMTHL2), EC 4.2.1.104
   Carbamate + 2 H+ ⇌ CO2 + Ammonium  (cytosol)
   Genes: Serratia_marcescens_UCI88__.RAST.CDS.1494

3. Cyanate C-N-lyase (CYNTCNL)
   Cyanate + H+ + Bicarbonate ⇌ Carbamate + CO2  (cytosol)
   Genes: Serratia_marcescens_UCI88__.RAST.CDS.1494

4. nitric oxide dioxygenase (NODOx), EC 1.14.12.17
   NADH + 2 Nitric oxide + 2 O2 → H+ + NAD+ + 2 Nitrate  (cytosol)
   Genes: Serratia_marcescens_UCI88__.RAST.CDS.3778 or Serratia_marcescens_UCI88__.RAST.CDS.3169

5. nitric oxide dioxygenase (NODOy), EC 1.14.12.17
   NADPH + 2 Nitric oxide + 2 O2 → H+ + NADP+ + 2 Nitrate  (cytosol)
   Genes: Serratia_marcescens_UCI88__.RAST.CDS.3169 or Serratia_marcescens_UCI88__.RAST.CDS.3778

6. Ureidoglycolate hydrolase (UGLYCH), EC 3.5.3.19
   H2O + 2 H+ + (-)-Ureidoglycolate → CO2 + glyoxylate + 2 Ammonium  (cytosol)
   Genes: Serratia_marcescens_UCI88__.RAST.CDS.1083